# Other types of O-glycan biosynthesis - Thermosynechococcus vestitus
KEGG pathway tel00514
Organism: Thermosynechococcus vestitus (Prokaryotes > Bacteria > Cyanobacteriota > Thermosynechococcus)
Projected from a reference pathway through KEGG orthologs, so not all of it need apply to this organism.
Class: Metabolism > Glycan biosynthesis and metabolism

[Reactions]
  Dolichyl phosphate D-mannose + [Protein]-L-serine <=> Dolichyl phosphate + G13027 (R07620, EC 2.4.1.109). Catalysed by dolichyl-phosphate-mannose-protein mannosyltransferase: ORF_ID:tlr2437 (tlr2437).
